KBase model GCF_001078055.1: Cysteine and methionine metabolism
Organism: Rufibacter radiotolerans
15 reactions and 18 genes.
The model file names no subsystems; reactions are grouped by the subsystem or pathway that their identifiers have in BiGG, VMH, KEGG or MetaCyc, so a group may be only a fragment of its pathway.

1. acetyl-CoA:L-serine O-acetyltransferase (rxn00423_c0), EC 2.3.1.30
   Acetyl-CoA + L-Serine → CoA + O-Acetyl-L-serine  (cytosol)
   Genes: TH63_RS13815

2. O3-acetyl-L-serine:hydrogen-sulfide 2-amino-2-carboxyethyltransferase (rxn00649_c0), EC 2.5.1.47, 2.5.1.65
   H2S + O-Acetyl-L-serine → Acetate + L-Cysteine  (cytosol)
   Genes: TH63_RS13810 and TH63_RS10160

3. O-Acetyl-L-homoserine succinate-lyase (adding cysteine) (rxn02302_c0), EC 2.5.1.48
   L-Cysteine + O-Acetyl-L-homoserine ⇌ Acetate + H+ + Cystathionine  (cytosol)
   Genes: TH63_RS13925

4. L-Cysteine hydrogen-sulfide-lyase (deaminating; pyruvate-forming) (rxn00566_c0), EC 4.1.99.1, 4.4.1.1, 4.4.1.28
   H2O + L-Cysteine → NH3 + Pyruvate + H+ + H2S  (cytosol)
   Genes: TH63_RS13430

5. O4-succinyl-L-homoserine:hydrogen sulfide S-(3-amino-3-carboxypropyl)transferase (rxn05957_c0), EC 2.5.1.-, 2.5.1.48
   H2S + O-Succinyl-L-homoserine → Succinate + Homocysteine  (cytosol)
   Genes: TH63_RS14010 and TH63_RS09585 and TH63_RS12155

6. 5-Methyltetrahydrofolate:L-homocysteine S-methyltransferase (rxn00693_c0), EC 2.1.1.13
   Homocysteine + 5-Methyltetrahydrofolate ⇌ L-Methionine + Tetrahydrofolate  (cytosol)
   Genes: TH63_RS14225

7. ATP:L-methionine S-adenosyltransferase (rxn00126_c0), EC 2.5.1.6
   H2O + ATP + L-Methionine → Phosphate + PPi + S-Adenosyl-L-methionine + H+  (cytosol)
   Genes: TH63_RS00730

8. S-adenosyl-L-methionine carboxy-lyase [(5-deoxy-5-adenosyl)(3-aminopropyl)methylsulfonium-forming] (rxn00127_c0), EC 4.1.1.50
   S-Adenosyl-L-methionine + H+ → CO2 + S-Adenosylmethioninamine  (cytosol)

9. S-Adenosylmethioninamine:putrescine 3-aminopropyltransferase (rxn01406_c0), EC 2.5.1.16
   Putrescine + S-Adenosylmethioninamine → H+ + 5-Methylthioadenosine + Spermidine  (cytosol)
   Genes: TH63_RS10035 and TH63_RS08430

10. L-methionine:oxidized-thioredoxin S-oxidoreductase (rxn06077_c0), EC 1.8.4.13, 1.8.4.14
   H2O + L-Methionine + trdox ⇌ L-Methionine S-oxide + trdrd  (cytosol)
   Genes: TH63_RS15170 and TH63_RS09715 and TH63_RS08210

11. O-acetyl-L-homoserine acetate-lyase (L-homocysteine forming) (rxn06078_c0)
   H2S2O3 + O-Acetyl-L-homoserine + trdrd → Acetate + H+ + Sulfite + Homocysteine + trdox  (cytosol)
   Genes: TH63_RS14010 and TH63_RS09585 and TH63_RS12155

12. S-Adenosyl-L-homocysteine hydrolase (rxn00141_c0), EC 3.3.1.1
   H2O + S-Adenosyl-homocysteine ⇌ Homocysteine + Adenosine  (cytosol)
   Genes: TH63_RS00955

13. O-acetyl-L-homoserine:hydrogen sulfide S-(3-amino-3-carboxypropyl)transferase (rxn00952_c0), EC 2.5.1.49, 4.2.99.10
   H2S + O-Acetyl-L-homoserine → Acetate + Homocysteine  (cytosol)
   Genes: TH63_RS14010 and TH63_RS09585 and TH63_RS12155

14. O-Succinyl-L-homoserine succinate-lyase (deaminating; 2-oxobutanoate-forming) (rxn00740_c0), EC 2.5.1.48, 4.3.1.-
   H2O + O-Succinyl-L-homoserine → NH3 + Succinate + H+ + 2-Oxobutyrate  (cytosol)
   Genes: TH63_RS13925

15. Acetyl-CoA:L-homoserine O-acetyltransferase (rxn01303_c0), EC 2.3.1.31
   Acetyl-CoA + L-Homoserine → CoA + O-Acetyl-L-homoserine  (cytosol)
   Genes: TH63_RS09580 and TH63_RS14020